Gut microbiome atlas model msp_0445: Valine, leucine and isoleucine degradation
Organism: unclassified Ruminococcus (metagenomic species pangenome msp_0445)
4 reactions.
The model file names no subsystems; reactions are grouped by the subsystem or pathway that their identifiers have in BiGG, VMH, KEGG or MetaCyc, so a group may be only a fragment of its pathway.

reaction | equation | compartment | EC | gene rule | PMID
rxn00806: L-Leucine:2-oxoglutarate aminotransferase | 2-Oxoglutarate + L-Leucine <=> L-Glutamate + 4MOP | cytosol | 2.6.1.42, 2.6.1.6, 2.6.1.67 | - | -
rxn00903: L-Valine:2-oxoglutarate aminotransferase | 2-Oxoglutarate + L-Valine <=> L-Glutamate + 3-Methyl-2-oxobutanoate | cytosol | 2.6.1.42, 2.6.1.6 | - | -
rxn01575: L-Isoleucine:2-oxoglutarate aminotransferase | 2-Oxoglutarate + L-Isoleucine <=> L-Glutamate + 3MOP | cytosol | 2.6.1.42 | - | -
rxn02729: (S)-Methylmalonate semialdehyde:NAD+ oxidoreductase | H2O + NAD + 3-Oxo-2-methylpropanoate => NADH + 2 H+ + Methylmalonate | cytosol | 1.2.1.3 | - | -